Organism: Kocuria palustris PEL. Proteins placed by automatic annotation (unreviewed entries).

Member: glycine hydroxymethyltransferase (EC 2.1.2.1). Genes: glyA (C884_01292, M2WBR1)
  (6R)-5,10-methylene-5,6,7,8-tetrahydrofolate + glycine + H2O = (6S)-5,6,7,8-tetrahydrofolate + L-serine [RHEA:15481]
Member: methenyltetrahydrofolate cyclohydrolase (EC 3.5.4.9); methylenetetrahydrofolate dehydrogenase (NADP(+)) (EC 1.5.1.5). Genes: folD (C884_01291, M2X9X3)
  (6R)-5,10-methenyltetrahydrofolate + H2O = (6R)-10-formyltetrahydrofolate + H(+) [RHEA:23700]
  (6R)-5,10-methylene-5,6,7,8-tetrahydrofolate + NADP(+) = (6R)-5,10-methenyltetrahydrofolate + NADPH [RHEA:22812]
Other members. Genes: C884_02137 (M2XWM8)

Pathway: tetrahydrofolate interconversion (one-carbon metabolism) in Kocuria palustris PEL.
